Lelliottia_amnigena_S30_bc30_testmultiplegenomes (TheMEMOLab/SalmonMicrobialGenomeAtlas_SMGA): Reactions with no subsystem
Organism: Lelliottia amnigena
27 reactions and 71 genes.

1. arsenate reductase, EC 1.20.4.1
   arsenate + 2 Reduced glutathione => arsenite + Oxidized glutathione + H2O  (cytosol)
   Genes: Lelliottia_amnigena_S30_bc30__testmultiplegenomes.RAST.CDS.520

2. ATP synthase (four protons for one ATP), EC 3.6.3.14
   ADP [cytosol] + 4 H+ [extracellular space] + phosphate [cytosol] <=> ATP [cytosol] + H2O [cytosol] + 3 H+ [cytosol]
   Genes: Lelliottia_amnigena_S30_bc30__testmultiplegenomes.RAST.CDS.2156 or Lelliottia_amnigena_S30_bc30__testmultiplegenomes.RAST.CDS.2157 or (Lelliottia_amnigena_S30_bc30__testmultiplegenomes.RAST.CDS.2153 and Lelliottia_amnigena_S30_bc30__testmultiplegenomes.RAST.CDS.2159 and Lelliottia_amnigena_S30_bc30__testmultiplegenomes.RAST.CDS.2151 and Lelliottia_amnigena_S30_bc30__testmultiplegenomes.RAST.CDS.2154 and Lelliottia_amnigena_S30_bc30__testmultiplegenomes.RAST.CDS.2152 and Lelliottia_amnigena_S30_bc30__testmultiplegenomes.RAST.CDS.2155) or Lelliottia_amnigena_S30_bc30__testmultiplegenomes.RAST.CDS.2158

3. enterochelin synthase
   3 (2,3-Dihydroxybenzoyl)adenylate + 3 L-seryl-AMP => 6 AMP + Enterochelin + 9 H+  (cytosol)
   Genes: Lelliottia_amnigena_S30_bc30__testmultiplegenomes.RAST.CDS.1000

4. formate dehydrogenase (quinone-8: 2 protons), EC 1.2.2.1
   Formate [cytosol] + 3 H+ [cytosol] + Ubiquinone-8 [cytosol] => CO2 [cytosol] + 2 H+ [extracellular space] + Ubiquinol-8 [cytosol]
   Genes: Lelliottia_amnigena_S30_bc30__testmultiplegenomes.RAST.CDS.2212 and (Lelliottia_amnigena_S30_bc30__testmultiplegenomes.RAST.CDS.4517 or Lelliottia_amnigena_S30_bc30__testmultiplegenomes.RAST.CDS.4516) and (Lelliottia_amnigena_S30_bc30__testmultiplegenomes.RAST.CDS.1816 or Lelliottia_amnigena_S30_bc30__testmultiplegenomes.RAST.CDS.296 or Lelliottia_amnigena_S30_bc30__testmultiplegenomes.RAST.CDS.1817) and (Lelliottia_amnigena_S30_bc30__testmultiplegenomes.RAST.CDS.300 or Lelliottia_amnigena_S30_bc30__testmultiplegenomes.RAST.CDS.2214 or Lelliottia_amnigena_S30_bc30__testmultiplegenomes.RAST.CDS.2213 or Lelliottia_amnigena_S30_bc30__testmultiplegenomes.RAST.CDS.299) and (Lelliottia_amnigena_S30_bc30__testmultiplegenomes.RAST.CDS.4519 or Lelliottia_amnigena_S30_bc30__testmultiplegenomes.RAST.CDS.297) and (Lelliottia_amnigena_S30_bc30__testmultiplegenomes.RAST.CDS.4518 or Lelliottia_amnigena_S30_bc30__testmultiplegenomes.RAST.CDS.298) and Lelliottia_amnigena_S30_bc30__testmultiplegenomes.RAST.CDS.2211

5. FMNH2-dependent monooxygenase, EC 1.14.14.5
   Reduced FMN + Isethionic acid + O2 => FMN + glycolaldehyde + H2O + H+ + Sulfite  (cytosol)
   Genes: Lelliottia_amnigena_S30_bc30__testmultiplegenomes.RAST.CDS.642 or Lelliottia_amnigena_S30_bc30__testmultiplegenomes.RAST.CDS.643

6. bio1
   0.00280616 10-Formyltetrahydrofolate + 0.00280616 2-Demethylmenaquinone 8 + 0.00280616 5-Methyltetrahydrofolate + 0.00280616 acyl carrier protein + 0.0250106 Peptidoglycan polymer (n subunits) + 0.00280616 Adenosylcobalamin + 0.427934 L-alanine + 0.00280616 S-Adenosyl-L-methionine + 0.246697 L-arginine + 0.200831 L-asparagine + 0.200831 L-aspartate + 40.1102 ATP + 0.00280616 Biotin + 0.00280616 calcium(2+) + 0.00280616 Chloride + 0.0311453 cardiolipin (tetraoctadecanoyl, n-C18:0) + 0.00280616 CoA + 0.00280616 Co2+ + 0.0250106 core oligosaccharide lipid A + 0.0841036 CTP + 0.00280616 Cu2+ + 0.0761465 L-cysteine + 0.0151231 dATP + 0.0169173 dCTP + 0.0169173 dGTP + DNA replication + 0.0151231 dTTP + 0.00280616 FAD + 0.00280616 Fe2+ + 0.00280616 Fe3+ + 0.00280616 FMN + 0.219088 L-glutamine + 0.219088 L-glutamate + 0.50987 Glycine + 0.00280616 Reduced glutathione + 0.135407 GTP + 35.5403 H2O + 0.0792636 L-histidine + 0.241799 L-isoleucine + 0.00280616 potassium + 0.375389 L-leucine + 0.285438 L-lysine + 0.127801 L-methionine + 0.00280616 magnesium + 0.00280616 Mn2+ + 0.00280616 Menaquinone 8 + 0.00280616 NAD+ + 0.00280616 NADP+ + 0.0311453 phosphatidylethanolamine (dioctadecanoyl, n-C18:0) + 0.0311453 Phosphatidylglycerol (dioctadecanoyl, n-C18:0) + 0.154519 L-phenylalanine + 0.00280616 Protoheme + 0.184355 L-proline + Protein biosynthesis + 0.00280616 Putrescine + 0.00280616 Pyridoxal 5-phosphate + 0.00280616 Ubiquinone-8 + 0.00280616 Riboflavin + RNA transcription + 0.179456 L-serine + 0.00280616 Siroheme + 0.00280616 sulfate + 0.00280616 Spermidine + 0.00280616 5,6,7,8-Tetrahydrofolate + 0.00280616 Thiamine diphosphate + 0.211073 L-threonine + 0.0472019 L-tryptophan + 0.120677 L-tyrosine + 0.00280616 UDP-N-acetyl-alpha-D-glucosamine(2-) + 0.0250106 Undecaprenyl diphosphate + 0.0908319 UTP + 0.352233 L-valine + 0.00280616 Zinc => 0.0250106 Peptidoglycan polymer (n-1 subunits) + 40 ADP + 0.00280616 apoprotein + Produced biomass + 0.00280616 Cobinamide + 0.00280616 5,6-Dimethylbenzimidazole + 40 H+ + 39.9972 phosphate + 0.484599 Diphosphate  (cytosol)

7. FMNH2-dependent monooxygenase (methanesulfonate), EC 1.14.14.34, 1.14.14.5, 1.14.14.
   Reduced FMN + methanesulfonate + O2 => formaldehyde + FMN + H2O + H+ + Sulfite  (cytosol)
   Genes: Lelliottia_amnigena_S30_bc30__testmultiplegenomes.RAST.CDS.642 or Lelliottia_amnigena_S30_bc30__testmultiplegenomes.RAST.CDS.643

8. FMNH2-dependent monooxygenase (ethanesulfonate)
   ethanesulfonate + Reduced FMN + O2 => Acetaldehyde + FMN + H2O + H+ + Sulfite  (cytosol)
   Genes: Lelliottia_amnigena_S30_bc30__testmultiplegenomes.RAST.CDS.643 or Lelliottia_amnigena_S30_bc30__testmultiplegenomes.RAST.CDS.642

9. FMNH2-dependent monooxygenase (butanesulfonate), EC 1.14.14.5
   butanesulfonate + Reduced FMN + O2 => Butanal + FMN + H2O + H+ + Sulfite  (cytosol)
   Genes: Lelliottia_amnigena_S30_bc30__testmultiplegenomes.RAST.CDS.642 or Lelliottia_amnigena_S30_bc30__testmultiplegenomes.RAST.CDS.643

10. FMNH2-dependent monooxygenase (sulfoacetate)
   Reduced FMN + O2 + sulfoacetate => FMN + glyoxylate + H2O + H+ + Sulfite  (cytosol)
   Genes: Lelliottia_amnigena_S30_bc30__testmultiplegenomes.RAST.CDS.642 or Lelliottia_amnigena_S30_bc30__testmultiplegenomes.RAST.CDS.643

11. flavin reductase, EC 1.5.1.30, 1.5.1.41
   H+ + NADPH + Riboflavin => NADP+ + Reduced riboflavin  (cytosol)
   Genes: Lelliottia_amnigena_S30_bc30__testmultiplegenomes.RAST.CDS.2363

12. flavin reductase (NAD), EC 1.5.1.36, 1.5.1.41
   H+ + NADH + Riboflavin => NAD+ + Reduced riboflavin  (cytosol)
   Genes: Lelliottia_amnigena_S30_bc30__testmultiplegenomes.RAST.CDS.2363

13. frdo, EC 1.18.1.2
   Reduced ferredoxin + NADP+ => Oxidized ferredoxin + H+ + NADPH  (cytosol)
   Genes: Lelliottia_amnigena_S30_bc30__testmultiplegenomes.RAST.CDS.2255

14. hydrogenase (ubiquinone-8: 2 protons)
   Hydrogen [cytosol] + 2 H+ [cytosol] + Ubiquinone-8 [cytosol] => 2 H+ [extracellular space] + Ubiquinol-8 [cytosol]
   Genes: Lelliottia_amnigena_S30_bc30__testmultiplegenomes.RAST.CDS.3190 and (Lelliottia_amnigena_S30_bc30__testmultiplegenomes.RAST.CDS.868 or Lelliottia_amnigena_S30_bc30__testmultiplegenomes.RAST.CDS.4428) and Lelliottia_amnigena_S30_bc30__testmultiplegenomes.RAST.CDS.3191 and Lelliottia_amnigena_S30_bc30__testmultiplegenomes.RAST.CDS.3195 and Lelliottia_amnigena_S30_bc30__testmultiplegenomes.RAST.CDS.3194 and Lelliottia_amnigena_S30_bc30__testmultiplegenomes.RAST.CDS.3193 and Lelliottia_amnigena_S30_bc30__testmultiplegenomes.RAST.CDS.3192

15. NADH dehydrogenase (ubiquinone-8 )
   H+ + NADH + Ubiquinone-8 => NAD+ + Ubiquinol-8  (cytosol)
   Genes: (Lelliottia_amnigena_S30_bc30__testmultiplegenomes.RAST.CDS.467 or Lelliottia_amnigena_S30_bc30__testmultiplegenomes.RAST.CDS.4522) or Lelliottia_amnigena_S30_bc30__testmultiplegenomes.RAST.CDS.1841 or Lelliottia_amnigena_S30_bc30__testmultiplegenomes.RAST.CDS.4463

16. NADH dehydrogenase (ubiquinone-8 & 3.5 protons), EC 1.6.5.3
   4.5 H+ [cytosol] + NADH [cytosol] + Ubiquinone-8 [cytosol] => 3.5 H+ [extracellular space] + NAD+ [cytosol] + Ubiquinol-8 [cytosol]
   Genes: Lelliottia_amnigena_S30_bc30__testmultiplegenomes.RAST.CDS.3624 and Lelliottia_amnigena_S30_bc30__testmultiplegenomes.RAST.CDS.3614 and Lelliottia_amnigena_S30_bc30__testmultiplegenomes.RAST.CDS.3618 and Lelliottia_amnigena_S30_bc30__testmultiplegenomes.RAST.CDS.3619 and Lelliottia_amnigena_S30_bc30__testmultiplegenomes.RAST.CDS.3615 and Lelliottia_amnigena_S30_bc30__testmultiplegenomes.RAST.CDS.3625 and Lelliottia_amnigena_S30_bc30__testmultiplegenomes.RAST.CDS.3616 and Lelliottia_amnigena_S30_bc30__testmultiplegenomes.RAST.CDS.3620 and Lelliottia_amnigena_S30_bc30__testmultiplegenomes.RAST.CDS.3623 and Lelliottia_amnigena_S30_bc30__testmultiplegenomes.RAST.CDS.3617 and Lelliottia_amnigena_S30_bc30__testmultiplegenomes.RAST.CDS.3616 and Lelliottia_amnigena_S30_bc30__testmultiplegenomes.RAST.CDS.3621 and Lelliottia_amnigena_S30_bc30__testmultiplegenomes.RAST.CDS.3622 and Lelliottia_amnigena_S30_bc30__testmultiplegenomes.RAST.CDS.3626

17. Nitrate reductase (Ubiquinol-8)
   2 H+ [cytosol] + Nitrate [cytosol] + Ubiquinol-8 [cytosol] => H2O [cytosol] + 2 H+ [extracellular space] + Nitrite [cytosol] + Ubiquinone-8 [cytosol]
   Genes: ((Lelliottia_amnigena_S30_bc30__testmultiplegenomes.RAST.CDS.4235 or Lelliottia_amnigena_S30_bc30__testmultiplegenomes.RAST.CDS.4507) and (Lelliottia_amnigena_S30_bc30__testmultiplegenomes.RAST.CDS.4506 or Lelliottia_amnigena_S30_bc30__testmultiplegenomes.RAST.CDS.4236) and (Lelliottia_amnigena_S30_bc30__testmultiplegenomes.RAST.CDS.4508 or Lelliottia_amnigena_S30_bc30__testmultiplegenomes.RAST.CDS.4234) and (Lelliottia_amnigena_S30_bc30__testmultiplegenomes.RAST.CDS.4237 or Lelliottia_amnigena_S30_bc30__testmultiplegenomes.RAST.CDS.4505)) or Lelliottia_amnigena_S30_bc30__testmultiplegenomes.RAST.CDS.4229

18. nitrite Reductase (NADH), EC 1.7.1.15, 1.7.1.4
   5 H+ + 3 NADH + Nitrite => 2 H2O + 3 NAD+ + Ammonium  (cytosol)
   Genes: (Lelliottia_amnigena_S30_bc30__testmultiplegenomes.RAST.CDS.2546 or Lelliottia_amnigena_S30_bc30__testmultiplegenomes.RAST.CDS.4228) and Lelliottia_amnigena_S30_bc30__testmultiplegenomes.RAST.CDS.2545 and Lelliottia_amnigena_S30_bc30__testmultiplegenomes.RAST.CDS.4229

19. Nitrite reductase (NADP), EC 1.7.1.4
   5 H+ + 3 NADPH + Nitrite => 2 H2O + 3 NADP+ + Ammonium  (cytosol)
   Genes: Lelliottia_amnigena_S30_bc30__testmultiplegenomes.RAST.CDS.2545 or (Lelliottia_amnigena_S30_bc30__testmultiplegenomes.RAST.CDS.2546 or Lelliottia_amnigena_S30_bc30__testmultiplegenomes.RAST.CDS.4228)

20. polyphosphate kinase
   ATP + Diphosphate => ADP + triphosphate(5-)  (cytosol)
   Genes: Lelliottia_amnigena_S30_bc30__testmultiplegenomes.RAST.CDS.3469

21. polyphosphate kinase
   ATP + phosphate <=> ADP + Diphosphate  (cytosol)
   Genes: Lelliottia_amnigena_S30_bc30__testmultiplegenomes.RAST.CDS.3469

22. Dimethyl sulfoxide reductase (Menaquinol 8)
   Dimethyl sulfoxide + Menaquinol 8 => Dimethyl sulfide + H2O + Menaquinone 8  (cytosol)
   Genes: Lelliottia_amnigena_S30_bc30__testmultiplegenomes.RAST.CDS.689 or Lelliottia_amnigena_S30_bc30__testmultiplegenomes.RAST.CDS.687 or Lelliottia_amnigena_S30_bc30__testmultiplegenomes.RAST.CDS.688

23. NADH dehydrogenase (menaquinone-8 & 0 protons)
   H+ + Menaquinone 8 + NADH => Menaquinol 8 + NAD+  (cytosol)
   Genes: Lelliottia_amnigena_S30_bc30__testmultiplegenomes.RAST.CDS.467 or Lelliottia_amnigena_S30_bc30__testmultiplegenomes.RAST.CDS.4522

24. Nitrate reductase (Menaquinol-8)
   2 H+ [cytosol] + Menaquinol 8 [cytosol] + Nitrate [cytosol] => H2O [cytosol] + 2 H+ [extracellular space] + Menaquinone 8 [cytosol] + Nitrite [cytosol]
   Genes: ((Lelliottia_amnigena_S30_bc30__testmultiplegenomes.RAST.CDS.4505 or Lelliottia_amnigena_S30_bc30__testmultiplegenomes.RAST.CDS.4237) and (Lelliottia_amnigena_S30_bc30__testmultiplegenomes.RAST.CDS.4508 or Lelliottia_amnigena_S30_bc30__testmultiplegenomes.RAST.CDS.4234) and (Lelliottia_amnigena_S30_bc30__testmultiplegenomes.RAST.CDS.4507 or Lelliottia_amnigena_S30_bc30__testmultiplegenomes.RAST.CDS.4235) and (Lelliottia_amnigena_S30_bc30__testmultiplegenomes.RAST.CDS.4236 or Lelliottia_amnigena_S30_bc30__testmultiplegenomes.RAST.CDS.4506)) or Lelliottia_amnigena_S30_bc30__testmultiplegenomes.RAST.CDS.4229 or (Lelliottia_amnigena_S30_bc30__testmultiplegenomes.RAST.CDS.4228 or Lelliottia_amnigena_S30_bc30__testmultiplegenomes.RAST.CDS.2546)

25. Dimethyl sulfoxide reductase (Demethylmenaquinol 8)
   2-Demethylmenaquinol 8 + Dimethyl sulfoxide => 2-Demethylmenaquinone 8 + Dimethyl sulfide + H2O  (cytosol)
   Genes: Lelliottia_amnigena_S30_bc30__testmultiplegenomes.RAST.CDS.689 or Lelliottia_amnigena_S30_bc30__testmultiplegenomes.RAST.CDS.687 or Lelliottia_amnigena_S30_bc30__testmultiplegenomes.RAST.CDS.688

26. NADH dehydrogenase (demethylmenaquinone-8 & 0 protons)
   2-Demethylmenaquinone 8 + H+ + NADH => 2-Demethylmenaquinol 8 + NAD+  (cytosol)
   Genes: Lelliottia_amnigena_S30_bc30__testmultiplegenomes.RAST.CDS.467 or Lelliottia_amnigena_S30_bc30__testmultiplegenomes.RAST.CDS.4522

27. Trimethylamine N-oxide reductase (demethylmenaquinol 8)
   2-Demethylmenaquinol 8 + H+ + Trimethylamine N-oxide => 2-Demethylmenaquinone 8 + H2O + trimethylamine  (cytosol)
   Genes: Lelliottia_amnigena_S30_bc30__testmultiplegenomes.RAST.CDS.689 or Lelliottia_amnigena_S30_bc30__testmultiplegenomes.RAST.CDS.687 or Lelliottia_amnigena_S30_bc30__testmultiplegenomes.RAST.CDS.688

Genes: Lelliottia_amnigena_S30_bc30__testmultiplegenomes.RAST.CDS.520, Lelliottia_amnigena_S30_bc30__testmultiplegenomes.RAST.CDS.2156, Lelliottia_amnigena_S30_bc30__testmultiplegenomes.RAST.CDS.2157, Lelliottia_amnigena_S30_bc30__testmultiplegenomes.RAST.CDS.2153, Lelliottia_amnigena_S30_bc30__testmultiplegenomes.RAST.CDS.2159, Lelliottia_amnigena_S30_bc30__testmultiplegenomes.RAST.CDS.2151, Lelliottia_amnigena_S30_bc30__testmultiplegenomes.RAST.CDS.2154, Lelliottia_amnigena_S30_bc30__testmultiplegenomes.RAST.CDS.2152, Lelliottia_amnigena_S30_bc30__testmultiplegenomes.RAST.CDS.2155, Lelliottia_amnigena_S30_bc30__testmultiplegenomes.RAST.CDS.2158, Lelliottia_amnigena_S30_bc30__testmultiplegenomes.RAST.CDS.689, Lelliottia_amnigena_S30_bc30__testmultiplegenomes.RAST.CDS.687, Lelliottia_amnigena_S30_bc30__testmultiplegenomes.RAST.CDS.688, Lelliottia_amnigena_S30_bc30__testmultiplegenomes.RAST.CDS.1000, Lelliottia_amnigena_S30_bc30__testmultiplegenomes.RAST.CDS.2212, Lelliottia_amnigena_S30_bc30__testmultiplegenomes.RAST.CDS.4517, Lelliottia_amnigena_S30_bc30__testmultiplegenomes.RAST.CDS.4516, Lelliottia_amnigena_S30_bc30__testmultiplegenomes.RAST.CDS.1816, Lelliottia_amnigena_S30_bc30__testmultiplegenomes.RAST.CDS.296, Lelliottia_amnigena_S30_bc30__testmultiplegenomes.RAST.CDS.1817, Lelliottia_amnigena_S30_bc30__testmultiplegenomes.RAST.CDS.300, Lelliottia_amnigena_S30_bc30__testmultiplegenomes.RAST.CDS.2214, Lelliottia_amnigena_S30_bc30__testmultiplegenomes.RAST.CDS.2213, Lelliottia_amnigena_S30_bc30__testmultiplegenomes.RAST.CDS.299, Lelliottia_amnigena_S30_bc30__testmultiplegenomes.RAST.CDS.4519, Lelliottia_amnigena_S30_bc30__testmultiplegenomes.RAST.CDS.297, Lelliottia_amnigena_S30_bc30__testmultiplegenomes.RAST.CDS.4518, Lelliottia_amnigena_S30_bc30__testmultiplegenomes.RAST.CDS.298, Lelliottia_amnigena_S30_bc30__testmultiplegenomes.RAST.CDS.2211, Lelliottia_amnigena_S30_bc30__testmultiplegenomes.RAST.CDS.642, Lelliottia_amnigena_S30_bc30__testmultiplegenomes.RAST.CDS.643, Lelliottia_amnigena_S30_bc30__testmultiplegenomes.RAST.CDS.2363, Lelliottia_amnigena_S30_bc30__testmultiplegenomes.RAST.CDS.2255, Lelliottia_amnigena_S30_bc30__testmultiplegenomes.RAST.CDS.3190, Lelliottia_amnigena_S30_bc30__testmultiplegenomes.RAST.CDS.868, Lelliottia_amnigena_S30_bc30__testmultiplegenomes.RAST.CDS.4428, Lelliottia_amnigena_S30_bc30__testmultiplegenomes.RAST.CDS.3191, Lelliottia_amnigena_S30_bc30__testmultiplegenomes.RAST.CDS.3195, Lelliottia_amnigena_S30_bc30__testmultiplegenomes.RAST.CDS.3194, Lelliottia_amnigena_S30_bc30__testmultiplegenomes.RAST.CDS.3193, Lelliottia_amnigena_S30_bc30__testmultiplegenomes.RAST.CDS.3192, Lelliottia_amnigena_S30_bc30__testmultiplegenomes.RAST.CDS.467, Lelliottia_amnigena_S30_bc30__testmultiplegenomes.RAST.CDS.4522, Lelliottia_amnigena_S30_bc30__testmultiplegenomes.RAST.CDS.1841, Lelliottia_amnigena_S30_bc30__testmultiplegenomes.RAST.CDS.4463, Lelliottia_amnigena_S30_bc30__testmultiplegenomes.RAST.CDS.3624, Lelliottia_amnigena_S30_bc30__testmultiplegenomes.RAST.CDS.3614, Lelliottia_amnigena_S30_bc30__testmultiplegenomes.RAST.CDS.3618, Lelliottia_amnigena_S30_bc30__testmultiplegenomes.RAST.CDS.3619, Lelliottia_amnigena_S30_bc30__testmultiplegenomes.RAST.CDS.3615, Lelliottia_amnigena_S30_bc30__testmultiplegenomes.RAST.CDS.3625, Lelliottia_amnigena_S30_bc30__testmultiplegenomes.RAST.CDS.3616, Lelliottia_amnigena_S30_bc30__testmultiplegenomes.RAST.CDS.3620, Lelliottia_amnigena_S30_bc30__testmultiplegenomes.RAST.CDS.3623, Lelliottia_amnigena_S30_bc30__testmultiplegenomes.RAST.CDS.3617, Lelliottia_amnigena_S30_bc30__testmultiplegenomes.RAST.CDS.3621, Lelliottia_amnigena_S30_bc30__testmultiplegenomes.RAST.CDS.3622, Lelliottia_amnigena_S30_bc30__testmultiplegenomes.RAST.CDS.3626, Lelliottia_amnigena_S30_bc30__testmultiplegenomes.RAST.CDS.4235, Lelliottia_amnigena_S30_bc30__testmultiplegenomes.RAST.CDS.4507, Lelliottia_amnigena_S30_bc30__testmultiplegenomes.RAST.CDS.4506, Lelliottia_amnigena_S30_bc30__testmultiplegenomes.RAST.CDS.4236, Lelliottia_amnigena_S30_bc30__testmultiplegenomes.RAST.CDS.4508, Lelliottia_amnigena_S30_bc30__testmultiplegenomes.RAST.CDS.4234, Lelliottia_amnigena_S30_bc30__testmultiplegenomes.RAST.CDS.4237, Lelliottia_amnigena_S30_bc30__testmultiplegenomes.RAST.CDS.4505, Lelliottia_amnigena_S30_bc30__testmultiplegenomes.RAST.CDS.4229, Lelliottia_amnigena_S30_bc30__testmultiplegenomes.RAST.CDS.4228, Lelliottia_amnigena_S30_bc30__testmultiplegenomes.RAST.CDS.2546, Lelliottia_amnigena_S30_bc30__testmultiplegenomes.RAST.CDS.2545, Lelliottia_amnigena_S30_bc30__testmultiplegenomes.RAST.CDS.3469